FMN biosynthesis in Litoreibacter roseus

Class: Cofactor biosynthesis. Proteins placed by automatic annotation (unreviewed entries).

Sub-pathway: FMN from riboflavin (ATP route)
Step 1 of 1: riboflavin kinase (EC 2.7.1.26); FAD synthase (EC 2.7.7.2). Genes: ribF (KIN_23580, A0A6N6JGN6)
  riboflavin + ATP = FMN + ADP + H(+) [RHEA:14357]
  FMN + ATP + H(+) = FAD + diphosphate [RHEA:17237]
